Organism: Rhodosalinus halophilus. Proteins placed by automatic annotation (unreviewed entries).

Member: magnesium chelatase (EC 6.6.1.1). Genes: bchI (DRV85_11450, A0A365U7P2)
  protoporphyrin IX + Mg(2+) + ATP + H2O = Mg-protoporphyrin IX + ADP + phosphate + 3 H(+) [RHEA:13961]
Member: chlorophyllide a reductase (EC 1.3.7.15). Genes: bchZ (DRV85_11400, A0A365U9A7)
  bacteriochlorophyllide a + 2 oxidized [2Fe-2S]-[ferredoxin] + ADP + phosphate = 3-acetyl-3-devinylchlorophyllide a + 2 reduced [2Fe-2S]-[ferredoxin] + ATP + H2O + H(+) [RHEA:48944]
  3-deacetyl-3-(1-hydroxyethyl)bacteriochlorophyllide a + 2 oxidized [2Fe-2S]-[ferredoxin] + ADP + phosphate = 3-devinyl-3-(1-hydroxyethyl)chlorophyllide a + 2 reduced [2Fe-2S]-[ferredoxin] + ATP + H2O + H(+) [RHEA:48948]
  3-deacetyl-3-vinylbacteriochlorophyllide a + 2 oxidized [2Fe-2S]-[ferredoxin] + ADP + phosphate = chlorophyllide a + 2 reduced [2Fe-2S]-[ferredoxin] + ATP + H2O + H(+) [RHEA:37051]
Other members. Genes: bchY (DRV85_11405, A0A365U8V7)

Pathway: bacteriochlorophyll biosynthesis (porphyrin-containing compound metabolism) in Rhodosalinus halophilus.
